Organism: Melghiribacillus thermohalophilus. Proteins placed by automatic annotation (unreviewed entries).

Other members. Genes: lspA (EDD68_101203, A0A4R3NHA0)

Pathway: lipoprotein biosynthesis (signal peptide cleavage) (protein modification) in Melghiribacillus thermohalophilus.
